Organism: Aliivibrio wodanis. Proteins placed by automatic annotation (unreviewed entries).

Sub-pathway: 2-amino-4-hydroxy-6-hydroxymethyl-7,8-dihydropteridine diphosphate from 7,8-dihydroneopterin triphosphate
Step 3 of 4: dihydroneopterin aldolase (EC 4.1.2.25); 7,8-dihydroneopterin epimerase (EC 5.1.99.8). Genes: folB (AWOD_I_0353, A0A090IMF9)
  7,8-dihydroneopterin = 6-hydroxymethyl-7,8-dihydropterin + glycolaldehyde [RHEA:10540]
  7,8-dihydroneopterin = 7,8-dihydromonapterin [RHEA:45328]

Sub-pathway: 7,8-dihydrofolate from 2-amino-4-hydroxy-6-hydroxymethyl-7,8-dihydropteridine diphosphate and 4-aminobenzoate
Step 1 of 2: dihydropteroate synthase (EC 2.5.1.15). Genes: folP (AWOD_I_0474, A0A090IMP8)
  (7,8-dihydropterin-6-yl)methyl diphosphate + 4-aminobenzoate = 7,8-dihydropteroate + diphosphate [RHEA:19949]
Step 2 of 2: tetrahydrofolate synthase (EC 6.3.2.17); dihydrofolate synthase (EC 6.3.2.12). Genes: folC (AWOD_I_1812, A0A090IN09)
  (6S)-5,6,7,8-tetrahydrofolyl-(gamma-L-Glu)(n) + L-glutamate + ATP = (6S)-5,6,7,8-tetrahydrofolyl-(gamma-L-Glu)(n+1) + ADP + phosphate + H(+) [RHEA:10580]
  7,8-dihydropteroate + L-glutamate + ATP = 7,8-dihydrofolate + ADP + phosphate + H(+) [RHEA:23584]
  (6R)-5,10-methylenetetrahydrofolyl-(gamma-L-Glu)(n) + L-glutamate + ATP = (6R)-5,10-methylenetetrahydrofolyl-(gamma-L-Glu)(n+1) + ADP + phosphate + H(+) [RHEA:51912]
  10-formyltetrahydrofolyl-(gamma-L-Glu)(n) + L-glutamate + ATP = 10-formyltetrahydrofolyl-(gamma-L-Glu)(n+1) + ADP + phosphate + H(+) [RHEA:51904]

Sub-pathway: 5,6,7,8-tetrahydrofolate from 7,8-dihydrofolate
Step 1 of 1: dihydrofolate reductase (EC 1.5.1.3). Genes: AWOD_I_2395 (A0A090IVN8)
  (6S)-5,6,7,8-tetrahydrofolate + NADP(+) = 7,8-dihydrofolate + NADPH + H(+) [RHEA:15009]

Not placed at a step:
Other members. Genes: folK (AWOD_I_0428, A0A090IJW5), folK-1 (AWOD_I_0354, A0A090KFP3)

Pathway: tetrahydrofolate biosynthesis (cofactor biosynthesis) in Aliivibrio wodanis.
